Organism: Medicago truncatula
Source: MapMan bin assignment (PLAZA 5.0)

Genes assigned to this bin (1):
- Medtr2g015520

MapMan bin: RNA processing > messenger ribonucleoparticle (mRNP) export > TREX/THO mRNP trafficking complex > THO subcomplex > component THOC7
Identifier: 16.10.1.1.6
Parent bin: RNA processing > messenger ribonucleoparticle (mRNP) export > TREX/THO mRNP trafficking complex > THO subcomplex
